Regulon: SapurV1A.2355s0030 targets
Species: Salix purpurea
Database: PlantRegMap
Method: promoter scan with the factor's binding motif, no further support

Genes with the motif in their promoter (1322):
SapurV1A.0346s0100, SapurV1A.0139s0180, SapurV1A.0136s0430, SapurV1A.2292s0060, SapurV1A.0508s0170, SapurV1A.0048s0520, SapurV1A.0030s0090, SapurV1A.0557s0280, SapurV1A.0117s0220, SapurV1A.0495s0050, SapurV1A.0550s0180, SapurV1A.0236s0100, SapurV1A.0106s0460, SapurV1A.0123s0470, SapurV1A.1138s0080, SapurV1A.0876s0020, SapurV1A.0346s0020, SapurV1A.0005s0170, SapurV1A.0019s1050, SapurV1A.0959s0030, SapurV1A.0481s0020, SapurV1A.0543s0210, SapurV1A.5725s0010, SapurV1A.0173s0180, SapurV1A.0013s0990,
SapurV1A.0577s0010, SapurV1A.0655s0160, SapurV1A.2443s0020, SapurV1A.0703s0070, SapurV1A.1518s0030, SapurV1A.0131s0040, SapurV1A.1723s0030, SapurV1A.0508s0160, SapurV1A.0221s0010, SapurV1A.1292s0030, SapurV1A.0071s0340, SapurV1A.2439s0020, SapurV1A.0989s0010, SapurV1A.0131s0230, SapurV1A.0641s0030, SapurV1A.0042s0390, SapurV1A.0153s0340, SapurV1A.0513s0030, SapurV1A.0017s0870, SapurV1A.1458s0010, SapurV1A.0361s0230, SapurV1A.0730s0040, SapurV1A.0013s0880, SapurV1A.0036s1190, SapurV1A.1429s0060,
SapurV1A.0225s0350, SapurV1A.1165s0040, SapurV1A.0081s0720, SapurV1A.0618s0160, SapurV1A.1528s0020, SapurV1A.0009s1050, SapurV1A.0523s0090, SapurV1A.0770s0130, SapurV1A.0155s0040, SapurV1A.0250s0360, SapurV1A.0998s0030, SapurV1A.0203s0040, SapurV1A.2774s0010, SapurV1A.0032s0600, SapurV1A.0001s0830, SapurV1A.0796s0040, SapurV1A.0166s0400, SapurV1A.0249s0220, SapurV1A.0832s0100, SapurV1A.2621s0020, SapurV1A.0023s0100, SapurV1A.0068s0770, SapurV1A.0492s0110, SapurV1A.0263s0110, SapurV1A.1464s0060,
SapurV1A.0704s0110, SapurV1A.0126s0220, SapurV1A.1355s0090, SapurV1A.0188s0030, SapurV1A.2030s0010, SapurV1A.1207s0010, SapurV1A.1286s0030, SapurV1A.0792s0010, SapurV1A.0286s0170, SapurV1A.0149s0430, SapurV1A.1111s0050, SapurV1A.1327s0070, SapurV1A.0029s0060, SapurV1A.0162s0310, SapurV1A.1366s0100, SapurV1A.0005s0860, SapurV1A.1501s0060, SapurV1A.1499s0070, SapurV1A.0323s0170, SapurV1A.0410s0180, SapurV1A.0952s0080, SapurV1A.0167s0210, SapurV1A.0294s0230, SapurV1A.6877s0010, SapurV1A.0330s0140,
SapurV1A.0080s0030, SapurV1A.0056s0090, SapurV1A.0105s0330, SapurV1A.0059s0120, SapurV1A.4118s0010, SapurV1A.2416s0010, SapurV1A.2611s0010, SapurV1A.0445s0200, SapurV1A.0120s0430, SapurV1A.0014s1090, SapurV1A.0186s0340, SapurV1A.0451s0250, SapurV1A.0671s0080, SapurV1A.0243s0460, SapurV1A.6297s0010, SapurV1A.0784s0080, SapurV1A.0770s0080, SapurV1A.0025s0280, SapurV1A.0167s0130, SapurV1A.0123s0160, SapurV1A.0015s0770, SapurV1A.0129s0300, SapurV1A.2831s0010, SapurV1A.1617s0060, SapurV1A.0881s0010,
SapurV1A.0957s0010, SapurV1A.0176s0350, SapurV1A.0577s0040, SapurV1A.1809s0070, SapurV1A.0166s0380, SapurV1A.0698s0070, SapurV1A.5492s0010, SapurV1A.1646s0030, SapurV1A.0083s0280, SapurV1A.0032s0700, SapurV1A.0251s0100, SapurV1A.0320s0100, SapurV1A.1165s0030, SapurV1A.0227s0290, SapurV1A.0603s0030, SapurV1A.0210s0040, SapurV1A.0123s0460, SapurV1A.1952s0030, SapurV1A.0001s0770, SapurV1A.0011s0310, SapurV1A.0640s0010, SapurV1A.0136s0120, SapurV1A.0613s0140, SapurV1A.0032s0580, SapurV1A.0022s0560,
SapurV1A.0650s0080, SapurV1A.1530s0040, SapurV1A.5630s0010, SapurV1A.0660s0040, SapurV1A.0156s0150, SapurV1A.1482s0030, SapurV1A.0846s0090, SapurV1A.0817s0070, SapurV1A.0086s0020, SapurV1A.0822s0080, SapurV1A.0070s0180, SapurV1A.0487s0170, SapurV1A.2841s0020, SapurV1A.0114s0260, SapurV1A.0619s0160, SapurV1A.3218s0010, SapurV1A.3543s0010, SapurV1A.0056s0220, SapurV1A.0690s0210, SapurV1A.2581s0020, SapurV1A.0017s0230, SapurV1A.1594s0030, SapurV1A.0096s0370, SapurV1A.1579s0010, SapurV1A.5331s0010,
SapurV1A.0339s0020, SapurV1A.0625s0070, SapurV1A.0093s0450, SapurV1A.0006s0700, SapurV1A.0659s0130, SapurV1A.0942s0020, SapurV1A.2426s0010, SapurV1A.0341s0110, SapurV1A.0281s0070, SapurV1A.0037s0030, SapurV1A.0237s0140, SapurV1A.0008s0400, SapurV1A.0161s0020, SapurV1A.0657s0150, SapurV1A.0005s0230, SapurV1A.0070s0030, SapurV1A.0152s0500, SapurV1A.1820s0050, SapurV1A.0390s0240, SapurV1A.0021s0950, SapurV1A.0398s0170, SapurV1A.0017s0710, SapurV1A.0454s0090, SapurV1A.0754s0030, SapurV1A.0056s0610,
SapurV1A.0001s1750, SapurV1A.0557s0290, SapurV1A.0476s0040, SapurV1A.0094s0290, SapurV1A.0009s0860, SapurV1A.0088s0080, SapurV1A.1256s0020, SapurV1A.0514s0100, SapurV1A.0001s1410, SapurV1A.0871s0010, SapurV1A.0442s0200, SapurV1A.0015s0970, SapurV1A.0019s0770, SapurV1A.0525s0100, SapurV1A.0978s0070, SapurV1A.0040s0050, SapurV1A.0271s0290, SapurV1A.1573s0070, SapurV1A.0308s0180, SapurV1A.0081s0570, SapurV1A.0014s0900, SapurV1A.0158s0390, SapurV1A.0169s0240, SapurV1A.0670s0150, SapurV1A.4404s0010,
SapurV1A.0022s0660, SapurV1A.0059s0460, SapurV1A.0081s0140, SapurV1A.0811s0080, SapurV1A.2662s0030, SapurV1A.0164s0020, SapurV1A.3294s0020, SapurV1A.0018s0320, SapurV1A.1477s0030, SapurV1A.0171s0410, SapurV1A.1260s0020, SapurV1A.0010s0210, SapurV1A.0011s0500, SapurV1A.2716s0010, SapurV1A.0085s0380, SapurV1A.1187s0020, SapurV1A.0028s0730, SapurV1A.0219s0090, SapurV1A.1013s0010, SapurV1A.0002s0590, SapurV1A.0077s0510, SapurV1A.2253s0020, SapurV1A.0022s0040, SapurV1A.0289s0330, SapurV1A.0363s0210,
SapurV1A.1244s0060, SapurV1A.0126s0040, SapurV1A.0007s0370, SapurV1A.0063s0360, SapurV1A.0209s0090, SapurV1A.0147s0500, SapurV1A.0093s0340, SapurV1A.0196s0330, SapurV1A.0093s0600, SapurV1A.0468s0140, SapurV1A.1377s0010, SapurV1A.0031s0470, SapurV1A.0082s0400, SapurV1A.0258s0240, SapurV1A.0013s1060, SapurV1A.0957s0140, SapurV1A.0649s0140, SapurV1A.1164s0020, SapurV1A.0014s0780, SapurV1A.0485s0090, SapurV1A.0035s0140, SapurV1A.0419s0270, SapurV1A.1304s0030, SapurV1A.0038s0770, SapurV1A.0971s0070,
SapurV1A.1508s0060, SapurV1A.0153s0170, SapurV1A.1917s0050, SapurV1A.0139s0380, SapurV1A.1226s0040, SapurV1A.0520s0090, SapurV1A.0136s0390, SapurV1A.0128s0380, SapurV1A.4260s0020, SapurV1A.4323s0020, SapurV1A.0984s0140, SapurV1A.2502s0020, SapurV1A.0557s0090, SapurV1A.0003s0120, SapurV1A.0659s0030, SapurV1A.0436s0040, SapurV1A.0038s0540, SapurV1A.0209s0140, SapurV1A.0017s0320, SapurV1A.3753s0040, SapurV1A.2754s0010, SapurV1A.0356s0200, SapurV1A.1240s0100, SapurV1A.0564s0020, SapurV1A.0401s0070,
SapurV1A.3018s0010, SapurV1A.0857s0230, SapurV1A.0388s0220, SapurV1A.0625s0030, SapurV1A.0306s0160, SapurV1A.1156s0150, SapurV1A.2031s0010, SapurV1A.4021s0020, SapurV1A.1482s0050, SapurV1A.0001s0990, SapurV1A.0021s0940, SapurV1A.0037s0300, SapurV1A.1051s0030, SapurV1A.0039s0590, SapurV1A.0074s0120, SapurV1A.0088s0250, SapurV1A.0690s0050, SapurV1A.0578s0070, SapurV1A.1962s0010, SapurV1A.1694s0020, SapurV1A.0647s0100, SapurV1A.0456s0020, SapurV1A.1347s0030, SapurV1A.1551s0050, SapurV1A.1549s0040,
SapurV1A.0104s0030, SapurV1A.3869s0010, SapurV1A.1417s0050, SapurV1A.0141s0290, SapurV1A.0363s0170, SapurV1A.0811s0120, SapurV1A.0651s0080, SapurV1A.0302s0120, SapurV1A.0057s0380, SapurV1A.0502s0210, SapurV1A.0695s0040, SapurV1A.0616s0010, SapurV1A.6089s0010, SapurV1A.1151s0120, SapurV1A.0913s0100, SapurV1A.0136s0060, SapurV1A.0153s0150, SapurV1A.1374s0030, SapurV1A.2872s0020, SapurV1A.0153s0160, SapurV1A.0025s0020, SapurV1A.0124s0140, SapurV1A.0354s0030, SapurV1A.0621s0090, SapurV1A.0001s0280,
SapurV1A.0074s0160, SapurV1A.0042s0450, SapurV1A.0004s0220, SapurV1A.0202s0300, SapurV1A.0146s0120, SapurV1A.0017s1130, SapurV1A.1868s0020, SapurV1A.0282s0020, SapurV1A.2777s0020, SapurV1A.0749s0110, SapurV1A.0021s0970, SapurV1A.0092s0140, SapurV1A.3384s0010, SapurV1A.0681s0050, SapurV1A.0721s0040, SapurV1A.0030s0100, SapurV1A.1038s0070, SapurV1A.0662s0190, SapurV1A.0967s0020, SapurV1A.2424s0020, SapurV1A.0531s0220, SapurV1A.1730s0060, SapurV1A.0117s0030, SapurV1A.0175s0280, SapurV1A.0295s0100,
SapurV1A.0105s0310, SapurV1A.0377s0030, SapurV1A.0039s0710, SapurV1A.0172s0050, SapurV1A.0026s0190, SapurV1A.4668s0010, SapurV1A.0204s0090, SapurV1A.0655s0080, SapurV1A.0130s0400, SapurV1A.1326s0040, SapurV1A.0523s0020, SapurV1A.0228s0180, SapurV1A.1771s0030, SapurV1A.0261s0110, SapurV1A.2707s0010, SapurV1A.0133s0180, SapurV1A.0435s0020, SapurV1A.1139s0080, SapurV1A.0100s0210, SapurV1A.0500s0080, SapurV1A.3819s0010, SapurV1A.0117s0020, SapurV1A.0106s0250, SapurV1A.1365s0110, SapurV1A.0778s0040,
SapurV1A.0605s0010, SapurV1A.0534s0290, SapurV1A.0021s0320, SapurV1A.6501s0010, SapurV1A.0312s0250, SapurV1A.0532s0140, SapurV1A.0116s0060, SapurV1A.2066s0010, SapurV1A.1617s0100, SapurV1A.0009s0980, SapurV1A.0031s0510, SapurV1A.0096s0300, SapurV1A.2810s0010, SapurV1A.1154s0040, SapurV1A.0044s0690, SapurV1A.1149s0010, SapurV1A.0072s0130, SapurV1A.0211s0020, SapurV1A.0104s0340, SapurV1A.0135s0210, SapurV1A.0667s0040, SapurV1A.0065s0660, SapurV1A.0025s0570, SapurV1A.0089s0410, SapurV1A.0046s0390,
SapurV1A.0450s0100, SapurV1A.0093s0630, SapurV1A.0072s0530, SapurV1A.0805s0130, SapurV1A.0420s0320, SapurV1A.1105s0100, SapurV1A.1304s0100, SapurV1A.0082s0470, SapurV1A.0354s0050, SapurV1A.0058s0010, SapurV1A.0769s0190, SapurV1A.1213s0060, SapurV1A.0054s0290, SapurV1A.0199s0030, SapurV1A.0587s0160, SapurV1A.0177s0030, SapurV1A.0061s0610, SapurV1A.0317s0040, SapurV1A.0351s0020, SapurV1A.0952s0030, SapurV1A.3163s0020, SapurV1A.0019s1060, SapurV1A.0124s0420, SapurV1A.0001s1950, SapurV1A.0005s0660,
SapurV1A.0095s0450, SapurV1A.0155s0280, SapurV1A.0784s0030, SapurV1A.0948s0150, SapurV1A.0570s0010, SapurV1A.2176s0020, SapurV1A.5854s0010, SapurV1A.0449s0290, SapurV1A.0551s0050, SapurV1A.0134s0280, SapurV1A.0124s0300, SapurV1A.3355s0010, SapurV1A.0587s0200, SapurV1A.0149s0560, SapurV1A.0415s0090, SapurV1A.0114s0570, SapurV1A.0047s0150, SapurV1A.2168s0010, SapurV1A.0733s0100, SapurV1A.0012s0750, SapurV1A.0494s0040, SapurV1A.0544s0250, SapurV1A.0920s0060, SapurV1A.0111s0040, SapurV1A.0154s0130,
SapurV1A.1005s0060, SapurV1A.1278s0040, SapurV1A.4391s0010, SapurV1A.3584s0010, SapurV1A.1160s0100, SapurV1A.0125s0560, SapurV1A.0728s0040, SapurV1A.0369s0100, SapurV1A.0193s0150, SapurV1A.0128s0360, SapurV1A.0352s0110, SapurV1A.0102s0210, SapurV1A.0080s0290, SapurV1A.0236s0520, SapurV1A.0310s0210, SapurV1A.0019s0500, SapurV1A.0176s0370, SapurV1A.0373s0130, SapurV1A.0188s0540, SapurV1A.0894s0010, SapurV1A.0071s0410, SapurV1A.0137s0040, SapurV1A.1133s0040, SapurV1A.0586s0080, SapurV1A.2038s0010,
SapurV1A.0041s0190, SapurV1A.0165s0140, SapurV1A.0569s0170, SapurV1A.0077s0410, SapurV1A.0068s0760, SapurV1A.0042s0650, SapurV1A.0060s0120, SapurV1A.1601s0040, SapurV1A.2664s0040, SapurV1A.0364s0030, SapurV1A.2617s0010, SapurV1A.1168s0070, SapurV1A.0647s0150, SapurV1A.1442s0020, SapurV1A.0059s0360, SapurV1A.0063s0500, SapurV1A.0020s0580, SapurV1A.0407s0060, SapurV1A.0165s0170, SapurV1A.0272s0220, SapurV1A.1680s0030, SapurV1A.0378s0210, SapurV1A.0041s0050, SapurV1A.0465s0080, SapurV1A.0264s0030,
SapurV1A.0023s0780, SapurV1A.1822s0030, SapurV1A.0361s0190, SapurV1A.2968s0010, SapurV1A.0514s0080, SapurV1A.2838s0010, SapurV1A.0362s0020, SapurV1A.0011s0840, SapurV1A.0079s0470, SapurV1A.0463s0140, SapurV1A.2016s0020, SapurV1A.0345s0080, SapurV1A.0036s0680, SapurV1A.3394s0020, SapurV1A.0227s0010, SapurV1A.1655s0050, SapurV1A.0197s0200, SapurV1A.0080s0310, SapurV1A.0144s0090, SapurV1A.3600s0010, SapurV1A.0009s0950, SapurV1A.0089s0500, SapurV1A.0136s0460, SapurV1A.0425s0120, SapurV1A.0976s0060,
SapurV1A.0042s0780, SapurV1A.0028s0460, SapurV1A.0356s0260, SapurV1A.0164s0300, SapurV1A.0095s0730, SapurV1A.0285s0210, SapurV1A.0722s0130, SapurV1A.1257s0080, SapurV1A.0325s0050, SapurV1A.0129s0530, SapurV1A.0222s0190, SapurV1A.0113s0210, SapurV1A.0518s0210, SapurV1A.0599s0010, SapurV1A.0053s0400, SapurV1A.0056s0520, SapurV1A.0059s0320, SapurV1A.0525s0180, SapurV1A.0173s0010, SapurV1A.0720s0160, SapurV1A.2162s0020, SapurV1A.1073s0040, SapurV1A.0128s0010, SapurV1A.3041s0010, SapurV1A.0560s0030,
SapurV1A.1469s0030, SapurV1A.1125s0040, SapurV1A.0161s0100, SapurV1A.0933s0120, SapurV1A.1342s0120, SapurV1A.0149s0290, SapurV1A.0332s0140, SapurV1A.0373s0010, SapurV1A.0342s0180, SapurV1A.1190s0030, SapurV1A.0013s0820, SapurV1A.5283s0010, SapurV1A.0596s0060, SapurV1A.0731s0160, SapurV1A.0165s0120, SapurV1A.0759s0090, SapurV1A.0134s0390, SapurV1A.0697s0060, SapurV1A.0130s0360, SapurV1A.0050s0580, SapurV1A.0205s0340, SapurV1A.0356s0090, SapurV1A.4115s0010, SapurV1A.1043s0020, SapurV1A.2336s0020,
SapurV1A.0210s0130, SapurV1A.1129s0030, SapurV1A.0970s0080, SapurV1A.0008s0580, SapurV1A.0140s0240, SapurV1A.0444s0280, SapurV1A.0059s0570, SapurV1A.0036s0300, SapurV1A.2754s0020, SapurV1A.0010s0110, SapurV1A.4388s0020, SapurV1A.0770s0030, SapurV1A.0629s0120, SapurV1A.0537s0070, SapurV1A.0010s1210, SapurV1A.2070s0010, SapurV1A.0134s0430, SapurV1A.0023s0830, SapurV1A.0804s0110, SapurV1A.0124s0400, SapurV1A.1961s0010, SapurV1A.0167s0280, SapurV1A.0422s0220, SapurV1A.0653s0020, SapurV1A.0033s0380,
SapurV1A.0822s0070, SapurV1A.0076s0590, SapurV1A.0476s0250, SapurV1A.5612s0010, SapurV1A.0272s0250, SapurV1A.0024s0010, SapurV1A.0047s0550, SapurV1A.1357s0070, SapurV1A.2445s0010, SapurV1A.0018s0150, SapurV1A.2187s0040, SapurV1A.1404s0030, SapurV1A.1330s0030, SapurV1A.1109s0010, SapurV1A.5107s0020, SapurV1A.0699s0260, SapurV1A.2354s0020, SapurV1A.0918s0070, SapurV1A.1296s0050, SapurV1A.0525s0130, SapurV1A.0182s0090, SapurV1A.0014s0210, SapurV1A.2658s0010, SapurV1A.0523s0220, SapurV1A.0220s0190,
SapurV1A.0227s0100, SapurV1A.0451s0260, SapurV1A.0220s0460, SapurV1A.0169s0030, SapurV1A.0053s0180, SapurV1A.0094s0060, SapurV1A.0829s0080, SapurV1A.1533s0100, SapurV1A.1149s0050, SapurV1A.0688s0010, SapurV1A.0509s0070, SapurV1A.0366s0090, SapurV1A.0221s0160, SapurV1A.0097s0150, SapurV1A.0262s0280, SapurV1A.0471s0040, SapurV1A.0010s0360, SapurV1A.1466s0070, SapurV1A.0316s0020, SapurV1A.0423s0250, SapurV1A.0853s0060, SapurV1A.0021s0730, SapurV1A.0032s0720, SapurV1A.0108s0330, SapurV1A.0180s0040,
SapurV1A.2856s0010, SapurV1A.0960s0100, SapurV1A.0344s0260, SapurV1A.0065s0420, SapurV1A.0208s0370, SapurV1A.0036s0400, SapurV1A.0216s0060, SapurV1A.0085s0310, SapurV1A.1134s0050, SapurV1A.0102s0010, SapurV1A.0903s0060, SapurV1A.0149s0160, SapurV1A.0878s0120, SapurV1A.0899s0140, SapurV1A.0044s0390, SapurV1A.0458s0210, SapurV1A.0003s0200, SapurV1A.0070s0050, SapurV1A.0469s0130, SapurV1A.0379s0170, SapurV1A.0730s0150, SapurV1A.0773s0090, SapurV1A.0192s0230, SapurV1A.0960s0090, SapurV1A.0051s0420,
SapurV1A.2183s0050, SapurV1A.0230s0280, SapurV1A.0077s0100, SapurV1A.0643s0030, SapurV1A.2838s0020, SapurV1A.0039s0250, SapurV1A.0297s0010, SapurV1A.0013s0480, SapurV1A.1433s0050, SapurV1A.0107s0200, SapurV1A.1176s0180, SapurV1A.0492s0160, SapurV1A.0756s0070, SapurV1A.0024s0890, SapurV1A.1034s0040, SapurV1A.0798s0050, SapurV1A.0050s0390, SapurV1A.2641s0010, SapurV1A.0038s0250, SapurV1A.2116s0010, SapurV1A.0041s0280, SapurV1A.0262s0150, SapurV1A.1468s0010, SapurV1A.3186s0010, SapurV1A.0398s0280,
SapurV1A.0733s0090, SapurV1A.0332s0130, SapurV1A.0236s0270, SapurV1A.0351s0180, SapurV1A.2268s0010, SapurV1A.1156s0130, SapurV1A.0034s0250, SapurV1A.2144s0010, SapurV1A.0540s0050, SapurV1A.0130s0260, SapurV1A.0279s0310, SapurV1A.0297s0190, SapurV1A.0768s0030, SapurV1A.0243s0150, SapurV1A.1729s0050, SapurV1A.0379s0310, SapurV1A.0324s0170, SapurV1A.0174s0200, SapurV1A.0036s0570, SapurV1A.0021s0770, SapurV1A.0375s0020, SapurV1A.0012s0580, SapurV1A.0896s0010, SapurV1A.0254s0210, SapurV1A.0043s0220,
SapurV1A.0911s0080, SapurV1A.0052s0250, SapurV1A.2062s0030, SapurV1A.0105s0340, SapurV1A.0536s0080, SapurV1A.0856s0090, SapurV1A.0106s0490, SapurV1A.0414s0010, SapurV1A.0578s0150, SapurV1A.0449s0230, SapurV1A.1178s0040, SapurV1A.2313s0020, SapurV1A.4401s0010, SapurV1A.2541s0020, SapurV1A.0041s0860, SapurV1A.1044s0050, SapurV1A.1224s0010, SapurV1A.0552s0050, SapurV1A.0124s0430, SapurV1A.0213s0250, SapurV1A.0311s0060, SapurV1A.0104s0320, SapurV1A.0164s0310, SapurV1A.0854s0060, SapurV1A.0213s0330,
SapurV1A.0869s0090, SapurV1A.0092s0450, SapurV1A.0055s0140, SapurV1A.0494s0160, SapurV1A.0703s0220, SapurV1A.0459s0100, SapurV1A.0248s0350, SapurV1A.1668s0010, SapurV1A.1284s0050, SapurV1A.0029s0430, SapurV1A.0126s0190, SapurV1A.1839s0040, SapurV1A.0277s0170, SapurV1A.0925s0130, SapurV1A.0469s0010, SapurV1A.0607s0160, SapurV1A.0495s0010, SapurV1A.0716s0160, SapurV1A.0633s0030, SapurV1A.0094s0270, SapurV1A.0272s0130, SapurV1A.0004s0530, SapurV1A.0614s0140, SapurV1A.2841s0030, SapurV1A.0262s0310,
SapurV1A.0296s0060, SapurV1A.0095s0040, SapurV1A.0003s0700, SapurV1A.2240s0010, SapurV1A.0596s0100, SapurV1A.0059s0620, SapurV1A.0036s0890, SapurV1A.2376s0020, SapurV1A.0185s0010, SapurV1A.0215s0440, SapurV1A.0308s0210, SapurV1A.0021s0390, SapurV1A.1442s0030, SapurV1A.1355s0150, SapurV1A.3852s0010, SapurV1A.0768s0150, SapurV1A.0976s0160, SapurV1A.2041s0030, SapurV1A.1440s0050, SapurV1A.0787s0040, SapurV1A.1545s0070, SapurV1A.0510s0200, SapurV1A.0970s0030, SapurV1A.1196s0070, SapurV1A.0708s0160,
SapurV1A.1005s0030, SapurV1A.0023s0500, SapurV1A.0021s0590, SapurV1A.1128s0100, SapurV1A.0508s0220, SapurV1A.1906s0020, SapurV1A.0025s0080, SapurV1A.1496s0020, SapurV1A.0348s0040, SapurV1A.1095s0010, SapurV1A.0309s0250, SapurV1A.0718s0010, SapurV1A.0348s0350, SapurV1A.0218s0270, SapurV1A.1182s0010, SapurV1A.0602s0190, SapurV1A.0400s0170, SapurV1A.0031s0300, SapurV1A.0245s0130, SapurV1A.0197s0070, SapurV1A.0360s0170, SapurV1A.0086s0310, SapurV1A.1164s0110, SapurV1A.1649s0010, SapurV1A.0282s0150,
SapurV1A.0055s0360, SapurV1A.0009s0990, SapurV1A.0841s0100, SapurV1A.0377s0140, SapurV1A.4653s0010, SapurV1A.0163s0210, SapurV1A.2962s0010, SapurV1A.0035s0550, SapurV1A.0261s0220, SapurV1A.0051s0480, SapurV1A.0266s0430, SapurV1A.0001s0100, SapurV1A.0343s0040, SapurV1A.0459s0120, SapurV1A.0168s0380, SapurV1A.0040s0570, SapurV1A.0263s0240, SapurV1A.0173s0290, SapurV1A.0168s0050, SapurV1A.2137s0030, SapurV1A.0614s0130, SapurV1A.0297s0130, SapurV1A.0174s0060, SapurV1A.0009s0880, SapurV1A.0477s0150,
SapurV1A.0890s0080, SapurV1A.3117s0020, SapurV1A.0851s0010, SapurV1A.0629s0240, SapurV1A.0058s0640, SapurV1A.0043s0030, SapurV1A.0860s0150, SapurV1A.1018s0130, SapurV1A.4008s0010, SapurV1A.0751s0130, SapurV1A.4388s0010, SapurV1A.0453s0010, SapurV1A.1147s0020, SapurV1A.0380s0030, SapurV1A.1759s0030, SapurV1A.0493s0290, SapurV1A.1810s0030, SapurV1A.2968s0020, SapurV1A.0226s0140, SapurV1A.0115s0050, SapurV1A.0090s0100, SapurV1A.0024s0100, SapurV1A.3551s0010, SapurV1A.2845s0020, SapurV1A.0098s0500,
SapurV1A.1396s0020, SapurV1A.0010s0180, SapurV1A.0855s0100, SapurV1A.0330s0190, SapurV1A.0633s0040, SapurV1A.0317s0060, SapurV1A.0067s0110, SapurV1A.1284s0070, SapurV1A.0725s0050, SapurV1A.0604s0260, SapurV1A.0276s0240, SapurV1A.0344s0210, SapurV1A.0160s0030, SapurV1A.0266s0200, SapurV1A.2443s0030, SapurV1A.0648s0130, SapurV1A.0119s0190, SapurV1A.1030s0030, SapurV1A.0006s0170, SapurV1A.0362s0300, SapurV1A.0617s0070, SapurV1A.0200s0010, SapurV1A.1114s0070, SapurV1A.0163s0370, SapurV1A.0321s0080,
SapurV1A.0356s0130, SapurV1A.0296s0190, SapurV1A.0495s0020, SapurV1A.1007s0040, SapurV1A.0746s0090, SapurV1A.0186s0200, SapurV1A.1142s0040, SapurV1A.0036s1090, SapurV1A.0533s0210, SapurV1A.0053s0100, SapurV1A.1023s0060, SapurV1A.0750s0070, SapurV1A.0016s0700, SapurV1A.0307s0110, SapurV1A.0074s0150, SapurV1A.0878s0130, SapurV1A.0800s0140, SapurV1A.0226s0120, SapurV1A.0042s0690, SapurV1A.0224s0010, SapurV1A.0330s0220, SapurV1A.0205s0300, SapurV1A.0163s0390, SapurV1A.0380s0020, SapurV1A.0043s0330,
SapurV1A.0131s0330, SapurV1A.0109s0020, SapurV1A.2526s0020, SapurV1A.1278s0050, SapurV1A.0044s0280, SapurV1A.0010s0860, SapurV1A.3518s0020, SapurV1A.0233s0340, SapurV1A.0110s0290, SapurV1A.0001s1670, SapurV1A.0025s0810, SapurV1A.0517s0090, SapurV1A.0036s1000, SapurV1A.0776s0010, SapurV1A.0004s0330, SapurV1A.0314s0070, SapurV1A.0949s0070, SapurV1A.0387s0170, SapurV1A.0208s0350, SapurV1A.0325s0240, SapurV1A.2742s0030, SapurV1A.6676s0010, SapurV1A.0052s0770, SapurV1A.0205s0320, SapurV1A.0304s0210,
SapurV1A.0872s0010, SapurV1A.1780s0010, SapurV1A.1039s0030, SapurV1A.0261s0280, SapurV1A.0576s0080, SapurV1A.0125s0250, SapurV1A.0206s0230, SapurV1A.0347s0240, SapurV1A.0272s0060, SapurV1A.0005s1070, SapurV1A.1368s0040, SapurV1A.0124s0320, SapurV1A.0470s0240, SapurV1A.0099s0190, SapurV1A.1129s0040, SapurV1A.0494s0120, SapurV1A.0345s0290, SapurV1A.3672s0020, SapurV1A.0400s0140, SapurV1A.0091s0380, SapurV1A.0696s0060, SapurV1A.2094s0010, SapurV1A.0463s0150, SapurV1A.0047s0060, SapurV1A.2033s0060,
SapurV1A.0010s0630, SapurV1A.0203s0260, SapurV1A.0002s1250, SapurV1A.1373s0040, SapurV1A.0523s0240, SapurV1A.0316s0120, SapurV1A.0305s0130, SapurV1A.0577s0050, SapurV1A.0302s0200, SapurV1A.0509s0080, SapurV1A.0060s0460, SapurV1A.1195s0060, SapurV1A.0043s0140, SapurV1A.0023s0820, SapurV1A.0294s0020, SapurV1A.0573s0250, SapurV1A.0604s0180, SapurV1A.0354s0240, SapurV1A.0010s0130, SapurV1A.0117s0270, SapurV1A.3092s0040, SapurV1A.0474s0260, SapurV1A.3102s0030, SapurV1A.0190s0220, SapurV1A.0163s0190,
SapurV1A.0493s0270, SapurV1A.0508s0200, SapurV1A.0976s0130, SapurV1A.5148s0010, SapurV1A.0033s0060, SapurV1A.0394s0050, SapurV1A.0127s0230, SapurV1A.0667s0210, SapurV1A.0276s0120, SapurV1A.0017s0670, SapurV1A.0507s0020, SapurV1A.0055s0040, SapurV1A.1996s0020, SapurV1A.1218s0110, SapurV1A.0535s0030, SapurV1A.1251s0040, SapurV1A.0586s0120, SapurV1A.0064s0470, SapurV1A.1087s0080, SapurV1A.0351s0200, SapurV1A.0004s1050, SapurV1A.0021s0670, SapurV1A.0675s0140, SapurV1A.0147s0410, SapurV1A.2637s0030,
SapurV1A.1218s0070, SapurV1A.0226s0360, SapurV1A.1360s0120, SapurV1A.0024s0840, SapurV1A.1026s0010, SapurV1A.0880s0060, SapurV1A.2497s0010, SapurV1A.0087s0160, SapurV1A.0506s0140, SapurV1A.0595s0030, SapurV1A.2444s0030, SapurV1A.0595s0170, SapurV1A.1162s0060, SapurV1A.2367s0010, SapurV1A.0059s0780, SapurV1A.1246s0020, SapurV1A.0042s0520, SapurV1A.0426s0040, SapurV1A.0009s0700, SapurV1A.1430s0010, SapurV1A.0021s0380, SapurV1A.0423s0120, SapurV1A.0658s0050, SapurV1A.0216s0210, SapurV1A.0617s0060,
SapurV1A.2407s0010, SapurV1A.0107s0220, SapurV1A.0252s0140, SapurV1A.0133s0420, SapurV1A.0205s0330, SapurV1A.0015s0580, SapurV1A.0176s0540, SapurV1A.0755s0030, SapurV1A.0594s0050, SapurV1A.1145s0060, SapurV1A.0486s0070, SapurV1A.7879s0010, SapurV1A.0273s0030, SapurV1A.0277s0040, SapurV1A.0047s0470, SapurV1A.0020s0050, SapurV1A.1167s0070, SapurV1A.1145s0070, SapurV1A.0921s0030, SapurV1A.0575s0050, SapurV1A.0806s0150, SapurV1A.1506s0020, SapurV1A.2412s0040, SapurV1A.0091s0170, SapurV1A.1022s0010,
SapurV1A.0314s0040, SapurV1A.2388s0030, SapurV1A.0045s0030, SapurV1A.0710s0060, SapurV1A.0064s0370, SapurV1A.0367s0140, SapurV1A.0361s0140, SapurV1A.0524s0030, SapurV1A.0079s0270, SapurV1A.0950s0010, SapurV1A.0782s0020, SapurV1A.0046s0280, SapurV1A.0170s0130, SapurV1A.0044s0460, SapurV1A.0001s2000, SapurV1A.0388s0150, SapurV1A.0066s0300, SapurV1A.0374s0320, SapurV1A.0114s0160, SapurV1A.0077s0430, SapurV1A.1156s0010, SapurV1A.0015s0360, SapurV1A.0101s0010, SapurV1A.0027s0330, SapurV1A.0058s0410,
SapurV1A.0114s0580, SapurV1A.0206s0120, SapurV1A.1258s0110, SapurV1A.0263s0100, SapurV1A.0006s1190, SapurV1A.0088s0050, SapurV1A.0147s0030, SapurV1A.0033s0600, SapurV1A.6247s0010, SapurV1A.0024s0880, SapurV1A.0490s0240, SapurV1A.1355s0040, SapurV1A.0198s0030, SapurV1A.0132s0240, SapurV1A.1005s0070, SapurV1A.0404s0060, SapurV1A.0010s0170, SapurV1A.0223s0190, SapurV1A.0060s0310, SapurV1A.0474s0090, SapurV1A.0537s0160, SapurV1A.0458s0030, SapurV1A.0038s0170, SapurV1A.0151s0290, SapurV1A.0030s0020,
SapurV1A.0646s0060, SapurV1A.1631s0020, SapurV1A.0671s0100, SapurV1A.0930s0150, SapurV1A.1383s0130, SapurV1A.0139s0410, SapurV1A.0883s0040, SapurV1A.0302s0020, SapurV1A.0117s0490, SapurV1A.0348s0220, SapurV1A.0561s0160, SapurV1A.0010s0470, SapurV1A.5545s0010, SapurV1A.0027s0390, SapurV1A.0576s0060, SapurV1A.0728s0230, SapurV1A.0058s0270, SapurV1A.4468s0010, SapurV1A.0087s0080, SapurV1A.0519s0130, SapurV1A.0057s0480, SapurV1A.1227s0010, SapurV1A.0044s0040, SapurV1A.2773s0020, SapurV1A.0522s0130,
SapurV1A.1363s0040, SapurV1A.0020s0450, SapurV1A.0675s0090, SapurV1A.1332s0070, SapurV1A.0643s0040, SapurV1A.0787s0110, SapurV1A.1156s0170, SapurV1A.1017s0010, SapurV1A.0161s0040, SapurV1A.0070s0900, SapurV1A.0658s0030, SapurV1A.0566s0020, SapurV1A.0415s0060, SapurV1A.1790s0050, SapurV1A.2144s0020, SapurV1A.2183s0040, SapurV1A.0112s0100, SapurV1A.1886s0030, SapurV1A.1555s0030, SapurV1A.0872s0020, SapurV1A.0593s0070, SapurV1A.1568s0100, SapurV1A.0261s0260, SapurV1A.0047s0260, SapurV1A.0009s0350,
SapurV1A.0064s0460, SapurV1A.1595s0050, SapurV1A.0071s0200, SapurV1A.0354s0270, SapurV1A.0909s0120, SapurV1A.1124s0160, SapurV1A.0023s0200, SapurV1A.0134s0180, SapurV1A.0122s0560, SapurV1A.0092s0120, SapurV1A.0261s0100, SapurV1A.1568s0060, SapurV1A.0174s0220, SapurV1A.2604s0010, SapurV1A.0009s0800, SapurV1A.0465s0010, SapurV1A.3505s0010, SapurV1A.0174s0210, SapurV1A.1095s0020, SapurV1A.0194s0190, SapurV1A.0663s0020, SapurV1A.3578s0010, SapurV1A.1970s0010, SapurV1A.0243s0260, SapurV1A.2377s0020,
SapurV1A.0550s0010, SapurV1A.0921s0080, SapurV1A.0657s0060, SapurV1A.0407s0210, SapurV1A.0057s0430, SapurV1A.0774s0070, SapurV1A.0618s0180, SapurV1A.0647s0050, SapurV1A.0029s0590, SapurV1A.2088s0020, SapurV1A.0620s0070, SapurV1A.2334s0020, SapurV1A.0009s0150, SapurV1A.0094s0500, SapurV1A.0079s0420, SapurV1A.0020s0720, SapurV1A.0647s0040, SapurV1A.0773s0060, SapurV1A.0085s0180, SapurV1A.0418s0270, SapurV1A.0733s0010, SapurV1A.0327s0120, SapurV1A.3081s0020, SapurV1A.0320s0130, SapurV1A.0301s0030,
SapurV1A.0045s0110, SapurV1A.0323s0180, SapurV1A.0451s0150, SapurV1A.0231s0030, SapurV1A.0501s0060, SapurV1A.5012s0010, SapurV1A.0020s0360, SapurV1A.1573s0060, SapurV1A.0084s0110, SapurV1A.2815s0010, SapurV1A.1183s0050, SapurV1A.1070s0030, SapurV1A.0229s0170, SapurV1A.0288s0170, SapurV1A.0140s0070, SapurV1A.0510s0220, SapurV1A.5166s0010, SapurV1A.0050s0270, SapurV1A.0014s0180, SapurV1A.0184s0180, SapurV1A.0013s0840, SapurV1A.0186s0220, SapurV1A.1837s0020, SapurV1A.0808s0100, SapurV1A.0842s0110,
SapurV1A.0045s0070, SapurV1A.0061s0020, SapurV1A.0057s0580, SapurV1A.1331s0020, SapurV1A.0302s0160, SapurV1A.0266s0220, SapurV1A.0007s1040, SapurV1A.0537s0090, SapurV1A.0264s0480, SapurV1A.2740s0010, SapurV1A.0403s0200, SapurV1A.0126s0350, SapurV1A.0233s0250, SapurV1A.0030s0080, SapurV1A.0017s0310, SapurV1A.0006s0310, SapurV1A.0637s0230, SapurV1A.1176s0190, SapurV1A.0550s0280, SapurV1A.0250s0260, SapurV1A.0096s0440, SapurV1A.0086s0600, SapurV1A.0033s0550, SapurV1A.0406s0270, SapurV1A.0088s0700,
SapurV1A.0672s0180, SapurV1A.0449s0300, SapurV1A.1573s0080, SapurV1A.2325s0030, SapurV1A.3019s0010, SapurV1A.1105s0130, SapurV1A.5245s0020, SapurV1A.0463s0160, SapurV1A.1069s0070, SapurV1A.0095s0380, SapurV1A.0114s0560, SapurV1A.2748s0010, SapurV1A.1199s0020, SapurV1A.4120s0010, SapurV1A.0200s0380, SapurV1A.1797s0020, SapurV1A.2234s0040, SapurV1A.0829s0020, SapurV1A.0855s0030, SapurV1A.1719s0040, SapurV1A.0398s0300, SapurV1A.0607s0220
